A KEGG organism pathway
Organism: Bordetella bronchiseptica S798 (Prokaryotes > Bacteria > Betaproteobacteria > Bordetella)
The steps and any description are KEGG's general ones. This genome's genes are matched to them by orthology.

Reactions
* 2,5-Dioxopentanoate => 2-Oxoglutarate. 2,5-Dioxopentanoate + NADP+ + H2O <=> 2-Oxoglutarate + NADPH + H+ (R00264, EC 1.2.1.26). Catalysed by 2,5-dioxopentanoate dehydrogenase: BBS798_1442.
* D-Ornithine <=> 5-Amino-2-oxopentanoic acid. D-Ornithine + 2-Oxo acid <=> 5-Amino-2-oxopentanoic acid + D-Amino acid (R02459, EC 2.6.1.21). Catalysed by D-alanine transaminase: BBS798_0166, BBS798_0328.
* D-Arginine <=> 5-Guanidino-2-oxopentanoate. D-Arginine + 2-Oxo acid <=> 5-Guanidino-2-oxopentanoate + D-Amino acid (R02924, EC 2.6.1.21). Catalysed by D-alanine transaminase: BBS798_0166, BBS798_0328.
* L-Alanine <=> D-Alanine (R00401, EC 5.1.1.1). Catalysed by alanine racemase: alr (BBS798_1603), dadX (BBS798_3103).
* D-Alanine <=> Pyruvate. D-Alanine + 2-Oxoglutarate <=> Pyruvate + D-Glutamate (R01148, EC 2.6.1.21). Catalysed by D-alanine transaminase: BBS798_0166, BBS798_0328.
* D-Alanine => D-Alanyl-D-alanine. ATP + 2 D-Alanine <=> ADP + Orthophosphate + D-Alanyl-D-alanine (R01150, EC 6.3.2.4). Catalysed by D-alanine-D-alanine ligase: ddl (BBS798_3974).
* D-Alanine <=> Pyruvate. D-Amino acid + Pyruvate <=> 2-Oxo acid + D-Alanine (R01344, EC 2.6.1.21). Catalysed by D-alanine transaminase: BBS798_0166, BBS798_0328.
* D-Alanine => O-D-Alanyl-poly(ribitol phosphate). ATP + D-Alanine + Poly(ribitol phosphate) <=> AMP + Diphosphate + O-D-Alanyl-poly(ribitol phosphate) (R02718, EC 6.1.1.13). Catalysed by D-alanine--poly(phosphoribitol) ligase subunit 1: dltA (BBS798_4157); D-alanine--poly(phosphoribitol) ligase subunit 2: BBS798_4161.
* L-Aspartate <=> D-Aspartate (R00491, EC 5.1.1.13). Catalysed by aspartate racemase: BBS798_2733, BBS798_4327.
* D-Glutamate => 5-Oxo-D-proline. D-Glutamate <=> 5-Oxo-D-proline + H2O (R01583, EC 4.2.1.48). Catalysed by D-glutamate cyclase: BBS798_0630.
* D-Glutamate => UDP-N-acetylmuramoyl-L-alanyl-D-glutamate. ATP + UDP-N-acetylmuramoyl-L-alanine + D-Glutamate <=> ADP + Orthophosphate + UDP-N-acetylmuramoyl-L-alanyl-D-glutamate (R02783, EC 6.3.2.9). Catalysed by UDP-N-acetylmuramoylalanine--D-glutamate ligase: murD (BBS798_3978).
* D-Phenylalanine => Phenylpyruvate. D-Phenylalanine + H2O + Quinone <=> Phenylpyruvate + Ammonia + Hydroquinone (R01374, EC 1.4.5.1). Catalysed by D-amino-acid dehydrogenase: dadA3 (BBS798_2607), dadA (BBS798_2879), BBS798_2919, dadA (BBS798_3041), BBS798_3962.
* D-Phenylalanine <=> Phenylpyruvate. D-Phenylalanine + 2-Oxoglutarate <=> Phenylpyruvate + D-Glutamate (R01582, EC 2.6.1.21). Catalysed by D-alanine transaminase: BBS798_0166, BBS798_0328.
* D-Threonine <=> Acetaldehyde + Glycine. D-Threonine <=> Glycine + Acetaldehyde (R08195, EC 4.1.2.42). Catalysed by D-threonine aldolase: BBS798_4731.
* LL-2,6-Diaminoheptanedioate <=> meso-2,6-Diaminoheptanedioate (R02735, EC 5.1.1.7). Catalysed by diaminopimelate epimerase: dapF (BBS798_0188).
* meso-2,6-Diaminoheptanedioate => L-Lysine. meso-2,6-Diaminoheptanedioate <=> L-Lysine + CO2 (R00451, EC 4.1.1.20). Catalysed by diaminopimelate decarboxylase: lysA (BBS798_0068).
* D-Lysine => 6-Amino-2-oxohexanoate. D-Lysine + 2-Oxo acid <=> 6-Amino-2-oxohexanoate + D-Amino acid (R02851, EC 2.6.1.21). Catalysed by D-alanine transaminase: BBS798_0166, BBS798_0328.

Name of this pathway: D-Amino acid metabolism - Bordetella bronchiseptica S798
KEGG pathway bbx00470
Class: Metabolism > Metabolism of other amino acids
